One subsystem of AGORA2 Staphylococcus epidermidis NIHLM039, a genome-scale metabolic model of Staphylococcus epidermidis NIHLM039, version 2.01: 4 reactions and 3 genes.

1. 5-aminosalicylic acid acetylation
   5-Aminosalicylic Acid (Mesalamine) [extracellular space] + Acetyl-CoA [cytosol] → N-Acetyl-5-Aminosalicylic Acid [extracellular space] + CoA [cytosol]
   Genes: 979209.3.2042_49.peg

2. Glycerone Phosphate Phosphohydrolase (Fostamatinib)
   O2 [extracellular space] + R788 (Fostamatinib) [extracellular space] → CO2 [extracellular space] + H+ [cytosol] + phosphate [cytosol] + R406 [extracellular space]
   Genes: 979209.3.1961.peg

3. Cytidine Deaminase (Gemcitabine)
   Gemcitabine + H2O + H+ → 2,2-Difluorodeoxyuridine + Ammonium  (cytosol)
   Genes: 979209.3.597.peg

4. 5-aminosalicylic acid acetylation
   Acetyl-CoA [cytosol] + Isoniazid [extracellular space] ⇌ N-Acetylisoniazid [extracellular space] + CoA [cytosol]
   Genes: 979209.3.2042_49.peg

Genes: 979209.3.2042_49.peg, 979209.3.1961.peg, 979209.3.597.peg

Subsystem: Drug metabolism